A KEGG organism pathway
Organism: Crassaminicella profunda (Prokaryotes > Bacteria > Clostridia > Crassaminicella)
Genes are placed on KEGG's reference pathway by orthology. The organism may not use every step.

Reaction sequence 1
Step 1: D-Glucose 1-phosphate => dTDP-glucose. dTTP + D-Glucose 1-phosphate <=> Diphosphate + dTDP-glucose (R02328, EC 2.7.7.24). Catalysed by glucose-1-phosphate thymidylyltransferase: rfbA (K7H06_04805).
Step 2: dTDP-glucose => dTDP-4-oxo-6-deoxy-D-glucose. dTDP-glucose <=> dTDP-4-oxo-6-deoxy-D-glucose + H2O (R06513, EC 4.2.1.46). Catalysed by dTDP-glucose 4,6-dehydratase: rfbB (K7H06_04800).
Step 3: dTDP-4-oxo-6-deoxy-D-glucose <=> dTDP-4-dehydro-beta-L-rhamnose (R06514, EC 5.1.3.13). Catalysed by dTDP-4-dehydrorhamnose 3,5-epimerase: rfbC (K7H06_04860).
Step 4: dTDP-4-dehydro-beta-L-rhamnose => dTDP-L-rhamnose. dTDP-L-rhamnose + NADP+ <=> dTDP-4-dehydro-beta-L-rhamnose + NADPH + H+ (R02777, EC 1.1.1.133). Catalysed by dTDP-4-dehydrorhamnose reductase: rfbD (K7H06_04810).

This pathway is Polyketide sugar unit biosynthesis - Crassaminicella profunda.
KEGG pathway cprf00523
Class: Metabolism > Metabolism of terpenoids and polyketides

Modules complete in this genome
  dTDP-L-Rha biosynthesis, Glc-1P => dTDP-L-Rha (M00793)
